MapMan bin: Vesicle trafficking > post-Golgi trafficking > clathrin coated vesicle (CCV) machinery > TPLATE cargo co-adaptor complex > component TPLATE
Species: Musa acuminata
Database: MapMan bin assignment (PLAZA 5.0)
Identifier: 22.3.1.7.1
Parent bin: Vesicle trafficking > post-Golgi trafficking > clathrin coated vesicle (CCV) machinery > TPLATE cargo co-adaptor complex

Genes assigned to this bin (2):
- Ma06_g19220
- Ma10_g10750
